Galactose metabolism in Lactobacillus aviarius subsp aviarius DSM 20655
Subsystem of EMBL GEMs Lactobacillus aviarius subsp aviarius DSM 20655, a genome-scale metabolic model of Lactobacillus aviarius subsp aviarius DSM 20655. It holds 4 reactions and 3 genes.
The model file names no subsystems; reactions are grouped by the subsystem or pathway that their identifiers have in BiGG, VMH, KEGG or MetaCyc, so a group may be only a fragment of its pathway.

- Alpha-D-Galactose 1-phosphate + H+ + UTP <=> Diphosphate + UDPgalactose in the cytosol. Galactose 1 phosphate uridylyltransferase (EC 2.7.7.64), encoded by WP_057827240.1.
- H2O + Raffinose => D-Galactose + Sucrose in the cytosol. Raffinose galactohydrolase (EC 3.2.1.22), encoded by WP_057827125.1.
- H2O + Tryptophanyl-beta-D-glucuronide => D-Glucuronate + H+ + L-Tryptophan in the cytosol. Beta-glucuronidase (tryptophanyl), encoded by WP_057827032.1.
- L-Tryptophan + UDP-D-glucuronate <=> UDP + Tryptophanyl-beta-D-glucuronide in the cytosol. Glucuronosyltransferase (tryptophanyl), no gene assigned.

Genes: WP_057827240.1, WP_057827032.1, WP_057827125.1